Organism: Lutimaribacter saemankumensis. Proteins placed by automatic annotation (unreviewed entries).

Sub-pathway: L-cysteine from L-serine
Step 1 of 2: serine O-acetyltransferase (EC 2.3.1.30). Genes: SAMN05421850_101553 (A0A1G8HKY7)
  L-serine + acetyl-CoA = O-acetyl-L-serine + CoA [RHEA:24560]

Pathway: L-cysteine biosynthesis (amino-acid biosynthesis) in Lutimaribacter saemankumensis.
